Organism: Cardamine hirsuta
Source: MapMan bin assignment (PLAZA 5.0)

Monolignol biosynthesis (28):
CARHR016460 CARHR026380 CARHR026400 CARHR026410 CARHR042920 CARHR046060 CARHR060630 CARHR067820 CARHR067830 CARHR073650 CARHR094880 CARHR116770 CARHR136000 CARHR157700 CARHR208970 CARHR221600 CARHR231910 CARHR231920 CARHR233750 CARHR238120 CARHR242190 CARHR242560 CARHR244620 CARHR247740 CARHR265170
CARHR265200 CARHR265380 CARHR267360

Monolignol conjugation and polymerization (10):
CARHR036170, CARHR108630, CARHR122430, CARHR132660, CARHR172500, CARHR211520, CARHR244760, CARHR272850, CARHR273650, CARHR281330

Monolignol glycosylation and deglycosylation (6):
CARHR050500, CARHR050510, CARHR050520, CARHR160250, CARHR228500, CARHR281030

MapMan bin: Cell wall organisation > lignin
Identifier: 21.6
Parent bin: Cell wall organisation
Child terms with annotated genes: Cell wall organisation > lignin > monolignol biosynthesis (28); Cell wall organisation > lignin > monolignol conjugation and polymerization (10); Cell wall organisation > lignin > monolignol glycosylation and deglycosylation (6)
